LPERR04G07940 targets (part 4 of 4)
Leersia perrieri, PlantRegMap

Method: promoter scan with the factor's binding motif, no further support

Genes with the motif in their promoter, continued:
LPERR07G22760, LPERR04G21010, LPERR02G12080, LPERR02G13510, LPERR11G18900, LPERR01G09920, LPERR07G23790, LPERR02G28170, LPERR05G12240, LPERR03G23310, LPERR07G18690, LPERR02G00870, LPERR01G25780, LPERR04G20380, LPERR02G02300, LPERR01G21740, LPERR11G01830, LPERR08G16810, LPERR05G18800, LPERR04G12350, LPERR03G26250, LPERR02G14470, LPERR11G14880, LPERR04G03970, LPERR08G05290,
LPERR11G16710, LPERR03G34350, LPERR11G03160, LPERR02G08960, LPERR03G31320, LPERR11G00480, LPERR11G18200, LPERR07G13630, LPERR01G30790, LPERR12G12830, LPERR03G30590, LPERR03G17090, LPERR08G01610, LPERR12G05990, LPERR05G15320, LPERR11G18510, LPERR11G03490, LPERR09G02290, LPERR03G07290, LPERR05G01370, LPERR01G14170, LPERR01G24880, LPERR12G06550, LPERR07G07310, LPERR02G21400,
LPERR03G11320, LPERR01G01910, LPERR11G04840, LPERR06G23360, LPERR01G19120, LPERR04G21470, LPERR11G06850, LPERR01G00190, LPERR08G19320, LPERR01G12050, LPERR01G30470, LPERR11G14550, LPERR10G10820, LPERR10G11050, LPERR02G28820, LPERR02G30960, EPlLPEG00000001808, LPERR09G13180, LPERR05G05760, LPERR04G06650, LPERR03G09040, LPERR02G02430, LPERR06G22720, LPERR05G00860, LPERR10G05330,
LPERR05G12030, LPERR01G07750, LPERR04G22480, LPERR07G11360, LPERR05G02130, LPERR04G08620, LPERR06G00610, LPERR06G22060, LPERR08G13910, LPERR04G25650, LPERR08G08310, LPERR09G07340, LPERR02G10540, LPERR06G05470, LPERR03G30420, LPERR12G04930, LPERR03G28510, LPERR04G21090, LPERR01G22230, LPERR08G08500, LPERR06G08750, LPERR02G18060, LPERR08G02150, LPERR11G00740, LPERR08G05790,
LPERR05G10470, LPERR09G08540, LPERR12G11950, LPERR10G08410, LPERR01G20400, LPERR08G18860, LPERR10G11880, LPERR08G00630, LPERR02G09600, LPERR12G14780, LPERR02G08930, LPERR11G10780, LPERR10G03590, LPERR12G08620, LPERR01G08500, LPERR12G11070, LPERR06G10020, LPERR02G31210, LPERR06G09700, LPERR02G05220, LPERR02G15300, LPERR02G16080, LPERR01G35550, LPERR03G10640, LPERR07G01730,
LPERR03G21380, LPERR07G01520, LPERR05G17890, LPERR08G09430, LPERR07G06850, LPERR04G01470, LPERR06G03670, LPERR10G12030, LPERR12G12460, LPERR08G08910, LPERR06G17290, LPERR05G19100, LPERR05G17030, LPERR12G00760, LPERR01G09890, LPERR08G01650, LPERR10G04120, LPERR01G15300, LPERR09G07800, LPERR10G07220, LPERR06G16200, LPERR11G15240, LPERR05G16980, LPERR06G20930, LPERR09G14980,
LPERR07G04140, LPERR02G10900, LPERR03G17420, LPERR03G04760, LPERR06G05340, LPERR11G10400, LPERR03G11480, LPERR01G19520, LPERR07G08570, LPERR02G05080, LPERR06G10290, LPERR05G14140, LPERR10G10000, LPERR11G02480, LPERR11G16850, LPERR03G12210, LPERR02G24930, LPERR11G16910, LPERR02G18690, LPERR01G22490, LPERR01G38820, LPERR03G25020, LPERR08G14880, LPERR09G05330, LPERR04G09050,
LPERR08G18800, LPERR03G00220, LPERR11G08110, LPERR02G17290, LPERR07G10270, LPERR09G00490, LPERR01G38860, LPERR05G10230, LPERR03G22520, LPERR08G04540, LPERR08G06100, LPERR10G01940, EPlLPEG00000000678, LPERR08G02110, LPERR05G00090, LPERR11G11010, LPERR01G12120, LPERR02G07900, LPERR02G16220, LPERR03G17680, EPlLPEG00000001570, LPERR02G12670, LPERR01G01520, LPERR12G06720, LPERR11G13990,
LPERR10G01330, LPERR07G23310, LPERR11G17250, LPERR01G28370, LPERR12G05870, LPERR07G22440, LPERR05G06440, LPERR03G33030, LPERR01G22480, LPERR08G05050, LPERR01G05730, LPERR04G11850, LPERR02G17340, LPERR03G17100, LPERR11G17850, LPERR07G19870, LPERR09G15440, LPERR01G21070, LPERR12G08760, LPERR07G11350, LPERR01G06380, LPERR11G13380, LPERR06G10650, LPERR10G03520, LPERR07G09540,
LPERR07G08390, LPERR04G05210, LPERR11G20430, LPERR09G08160, LPERR01G35130, LPERR09G13600, LPERR06G18920, LPERR08G10040, LPERR05G12200, LPERR07G09260, LPERR12G04540, LPERR04G00390, LPERR03G14990, LPERR04G07450, LPERR03G28420, LPERR06G17270, LPERR12G11270, LPERR03G23580, LPERR10G01780, LPERR12G04250, LPERR07G11970, LPERR03G34260, LPERR12G05550, LPERR01G28760, LPERR07G02200,
LPERR02G23860, LPERR03G21640, LPERR10G11620, LPERR02G02480, LPERR10G14400, LPERR01G07820, LPERR01G12950, LPERR06G13480, LPERR03G35090, LPERR02G15860, EPlLPEG00000000802, LPERR09G11880, LPERR12G13830, LPERR02G16280, LPERR03G17220, LPERR11G15810, LPERR10G07570, LPERR08G17340, LPERR05G20150, LPERR06G14430, LPERR04G18340, LPERR04G16790, LPERR06G15830, LPERR09G05820, LPERR08G10480,
LPERR07G11530, LPERR06G19940, LPERR11G19010, LPERR05G08170, LPERR06G09550, LPERR08G18940, LPERR11G00490, LPERR12G02810, LPERR09G16240, LPERR02G29820, LPERR01G29690, LPERR05G09820, LPERR02G20910, LPERR01G28940, LPERR04G25010, LPERR05G23140, LPERR06G22370, LPERR01G18270, LPERR08G06800, LPERR07G11610, LPERR03G28410, LPERR04G01080, LPERR03G19260, LPERR01G19000, LPERR03G16270,
LPERR03G03030, LPERR07G01770, LPERR07G22000, LPERR04G16980, LPERR03G18590, LPERR07G13010, LPERR11G07320, LPERR06G14650, LPERR09G03070, LPERR02G11370, LPERR01G13490, LPERR01G04220, LPERR11G06980, LPERR02G26250, LPERR01G05630, LPERR05G14580, LPERR02G06820, LPERR06G08660, LPERR07G10390, LPERR03G19290, LPERR07G20450, LPERR12G03330, LPERR04G20610, LPERR01G00840, LPERR07G16990,
LPERR06G07990, LPERR07G02390, LPERR01G30150, LPERR01G03200, LPERR04G22700, LPERR03G30680, LPERR06G11640, LPERR02G05610, LPERR01G09810, LPERR01G35820, LPERR06G16310, LPERR02G18080, LPERR12G02140, LPERR02G06670, LPERR07G06300, LPERR04G22170, LPERR04G14100, LPERR03G28860, LPERR04G13950, LPERR02G31770, LPERR01G00340, LPERR04G08130, LPERR01G25630, LPERR01G25580, LPERR08G02250,
LPERR07G07270, LPERR12G12610, LPERR04G23460, LPERR05G10950, LPERR05G10330, LPERR03G21090, LPERR01G31790, LPERR05G04710, LPERR03G03420, LPERR12G16940, LPERR03G22800, LPERR09G09640, LPERR02G10390, LPERR01G39520, LPERR08G12530, LPERR01G03890, LPERR10G10560, LPERR02G19870, LPERR01G24710, LPERR07G13920, LPERR04G02750, LPERR12G01710, LPERR04G10450, LPERR09G13570, LPERR01G18060,
LPERR10G01730, LPERR12G12980, LPERR08G01820, LPERR01G17100, LPERR03G10770, LPERR08G15070, LPERR12G03800, LPERR05G21580, LPERR03G18260, LPERR03G24510, LPERR11G19210, LPERR06G13100, LPERR07G22210, LPERR01G26080, LPERR08G08930, LPERR04G20940, LPERR01G37160, LPERR02G22350, LPERR07G21640, LPERR12G03920, LPERR01G15890, LPERR11G03740, LPERR12G15900, LPERR02G07710, LPERR12G12790,
LPERR09G01350, LPERR04G24910, LPERR09G06220, LPERR01G26540, LPERR05G03950, LPERR07G00140, LPERR05G21760, LPERR11G04230, LPERR10G01050, LPERR05G01940, LPERR08G04550, LPERR12G11410, LPERR03G21330, LPERR03G27740, LPERR11G10480, LPERR06G13160, LPERR01G00430, LPERR12G10660, LPERR05G19290, LPERR02G22460, LPERR02G15070, LPERR03G26010, LPERR02G31720, LPERR06G20250, LPERR11G05930,
LPERR11G16670, LPERR07G00760, LPERR01G15550, LPERR02G19950, LPERR05G15920, LPERR02G16170, LPERR08G16590, LPERR05G18870, LPERR09G02140, LPERR03G29220, LPERR03G05490, LPERR01G04890, LPERR01G09600, LPERR09G06790, LPERR08G20610, LPERR07G03080, LPERR10G00600, LPERR01G05330, LPERR07G12600, LPERR05G22350, LPERR03G12860, LPERR01G18540, LPERR05G02210, LPERR01G02730, LPERR07G12120,
LPERR05G03350, LPERR04G04690, LPERR07G14970, LPERR11G14300, LPERR08G16830, LPERR06G03340, LPERR03G17660, LPERR06G07680, LPERR07G03700, LPERR05G02380, LPERR11G14570, LPERR05G03290, LPERR11G01390, LPERR04G03540, LPERR01G07270, LPERR06G01550, LPERR08G00910, LPERR02G10230, LPERR01G05980, LPERR02G19470, LPERR05G04990, LPERR09G09550, LPERR06G13420, LPERR03G25500, LPERR08G16820,
LPERR07G01150, LPERR06G11180, LPERR02G08030, LPERR12G05370, LPERR05G10500, LPERR09G01220, LPERR01G22690, LPERR05G15850, LPERR02G04780, LPERR12G10730, LPERR10G00060, LPERR03G31220, LPERR04G12570, LPERR01G15190, LPERR04G05560, LPERR03G02120, LPERR09G04970, LPERR07G18320, LIP1P, LPERR10G01390, LPERR10G07910, LPERR03G20990, LPERR07G19790, LPERR04G02250, LPERR06G23850,
LPERR03G25470, LPERR11G19230, LPERR06G19380, LPERR08G17010, LPERR05G03260, LPERR07G01040, LPERR04G02760, LPERR09G16090, LPERR05G18050, LPERR07G18990, LPERR05G21100, LPERR03G29420, EPlLPEG00000001693, EPlLPEG00000001181, EPlLPEG00000000092, LPERR07G10470, LPERR01G17770, LPERR09G10330, LPERR01G01310, LPERR11G13950, LPERR05G00650, LPERR12G02600, LPERR11G04150, LPERR10G03170, LPERR08G01340,
EPlLPEG00000000037, LPERR01G16440, LPERR03G35430, LPERR08G13320, LPERR11G03390, LPERR03G27420, LPERR11G09810, LPERR05G08510, LPERR11G17480, LPERR01G04230, LPERR03G35510, LPERR06G04530, LPERR10G10110, LPERR08G14560, LPERR09G16310, LPERR07G15940, LPERR02G16180, LPERR04G16990, LPERR05G03240, LPERR03G28670, LPERR03G32460, LPERR01G04560, LPERR11G02880, LPERR05G02270, LPERR12G05050,
EPlLPEG00000000030, LPERR01G09950, LPERR03G06720, LPERR09G03840, LPERR06G04920, LPERR08G01690, LPERR02G29630, LPERR01G36640, EPlLPEG00000001330, LPERR03G17350, LPERR06G04520, LPERR03G00390, LPERR11G15630, LPERR11G05600, LPERR05G03680, LPERR03G15420, LPERR07G04830, LPERR05G12120, LPERR03G19500, LPERR01G27690, LPERR03G07860, LPERR04G17660, LPERR01G04970, LPERR11G11290, LPERR08G01950,
LPERR03G23730, LPERR04G26180, LPERR11G17830, LPERR12G14900, LPERR02G16480, LPERR03G26620, LPERR03G27970, LPERR11G08270, LPERR11G19620, LPERR04G22870, LPERR11G12700, LPERR01G03780, LPERR04G06900, LPERR01G34920, LPERR05G05980, LPERR01G27920, EPlLPEG00000001249, LPERR03G03260, LPERR03G34150, LPERR03G06740, LPERR10G13920, LPERR06G09270, LPERR06G12560, LPERR04G08380, LPERR11G06300,
LPERR11G02120, LPERR01G24810, LPERR09G04850, LPERR04G12100, LPERR01G23130, LPERR12G04110, LPERR04G00660, LPERR08G14370, LPERR01G10090, PFK, LPERR04G06260, LPERR03G23390, LPERR06G05520, LPERR08G16860, LPERR05G18580, LPERR01G17350, LPERR07G13200, LPERR03G26770, LPERR05G19670, LPERR05G07220, LPERR02G04120, LPERR01G23940, LPERR09G01420, LPERR07G01170, LPERR01G19360,
LPERR02G26720, EPlLPEG00000001064, LPERR07G02010, LPERR04G17500, LPERR12G13340, LPERR01G08320, LPERR05G06240, LPERR01G06050, LPERR07G11190, LPERR03G04440, LPERR01G02600, LPERR10G00920, LPERR07G19530, LPERR06G19210, LPERR10G10020, LPERR09G08400, LPERR12G16710, LPERR01G10160, LPERR03G22260, LPERR09G14610, LPERR01G10970, LPERR04G08540, LPERR04G03360, LPERR03G31030, LPERR05G07780,
LPERR02G23040, LPERR06G10570, LPERR03G12330, LPERR10G15400, LPERR07G10500, LPERR11G12780, LPERR03G03050, LPERR06G13450, LPERR11G17000, LPERR12G06520, LPERR06G22270, LPERR06G15350, LPERR05G21870, LPERR03G06060, LPERR02G06490, LPERR08G19510, LPERR07G20320, LPERR01G17140, LPERR09G01280, LSM5, LPERR04G23190, LPERR03G06230, LPERR01G33370, LPERR02G02810, LPERR08G13350,
LPERR11G14100, LPERR01G16810, LPERR11G05840, LPERR05G02740, LPERR02G28780, LPERR06G10410, LPERR07G12970, LPERR01G17340, LPERR11G15950, LPERR06G05400, LPERR02G24480, LPERR08G18440, LPERR01G35790, LPERR11G07490, LPERR03G24240, LPERR01G26010, LPERR11G01700, LPERR08G15510, LPERR06G14320, LPERR12G07780, LPERR03G04290, LPERR07G12690, LPERR10G14950, LPERR01G07910, LPERR03G00280,
LPERR06G18480, LPERR07G17810, LPERR12G05090, LPERR02G04650, LPERR01G24290, LPERR05G19990, EPlLPEG00000001080, LPERR07G07750, LPERR04G16450, LPERR10G07480, LPERR01G17490, LPERR03G12900, LPERR03G01770, LPERR01G12460, LPERR01G02850, LPERR05G09020, LPERR01G00770, LPERR03G00050, LPERR12G06260, LPERR05G17460, LPERR11G12840, LPERR11G20480, LPERR08G20470, LPERR05G01570, LPERR12G03600,
LPERR03G07350, LPERR02G05430, LPERR02G14900, LPERR03G00480, LPERR04G20460, LPERR08G13940, LPERR03G16680, LPERR07G13220, LPERR04G20410, LPERR06G23830, LPERR04G07580, LPERR04G08520, LPERR03G03800, LPERR05G03430, LPERR05G22300, LPERR01G02520, LPERR01G24590, LPERR05G18990, LPERR06G17870, LPERR12G02000, LPERR07G16590, LPERR05G08890, LPERR02G03540, LPERR09G04160, LPERR06G15230,
LPERR04G18430, LPERR06G02290, LPERR08G17530, LPERR09G10850, LPERR10G11990, LPERR02G25070, LPERR07G23730, LPERR12G16320, LPERR08G19580, LPERR02G00060, LPERR08G15520, LPERR11G07890, LPERR03G26090, LPERR04G11450, LPERR12G16830, LPERR07G05160, LPERR03G30720, LPERR11G20090, LPERR02G10870, LPERR03G03710, LPERR09G14130, LPERR09G15590, LPERR06G20210, LPERR03G14480, LPERR07G02820,
LPERR01G30510, LPERR08G12870, LPERR12G02020, LPERR03G21250, LPERR07G19220, LPERR08G15440, LPERR09G06680, LPERR12G15570, LPERR01G33010, LPERR09G10200, LPERR07G05620, LPERR08G11890, LPERR09G03460, LPERR06G02500, LPERR11G00960, LPERR05G03630, LPERR03G16780, LPERR10G08090, LPERR08G07930, LPERR08G06670, LPERR06G00910, LPERR06G19810, LPERR04G21480, LPERR12G10940, LPERR12G04010,
LPERR01G09360, LPERR07G09940, LPERR11G16880, LPERR05G04320, LPERR06G08970, LPERR06G02200, LPERR08G10250, LPERR08G14510, LPERR05G05420, LPERR06G08620, LPERR07G14720, LPERR12G00520, LPERR03G34930, LPERR06G01460, LPERR01G08390, LPERR09G08490, LPERR12G16780, NCS6, LPERR05G18890, LPERR04G23690, LPERR02G16750, LPERR12G15620, LPERR12G02200, LPERR01G14280, LPERR01G39090,
LPERR03G00400, LPERR05G06030, LPERR09G15710, LPERR03G12290, LPERR08G15060, LPERR11G01070, LPERR08G00730, LPERR09G07880, LPERR12G11450, LPERR01G38830, LPERR03G16730, LPERR02G13340, LPERR11G14610, LPERR03G31660, LPERR07G20860, LPERR01G18530, LPERR11G05350, LPERR03G26680, LPERR10G07190, LPERR02G12850, LPERR11G14660, LPERR11G07830, LPERR09G09990, LPERR11G11670, LPERR07G19990,
LPERR12G13510, LPERR09G05130, LPERR07G22450, LPERR11G15530, LPERR01G39100, LPERR04G24850, LPERR03G26190, LPERR10G12060, LPERR03G31230, LPERR04G03460, LPERR01G09220, LPERR04G14890, LPERR03G31630, LPERR12G00840, LPERR04G16950, LPERR01G14630, LPERR04G04630, LPERR08G00760, LPERR10G09770, LPERR01G04320, LPERR06G13190, LPERR03G02610, LPERR01G09680, LPERR02G31350, LPERR02G00740,
LPERR03G33220, LPERR06G21770, LPERR06G02780, LPERR03G24220, LPERR04G15210, LPERR01G08110, LPERR02G02880, LPERR01G11340, LPERR05G22620, LPERR01G10870, LPERR10G02180, LPERR07G09950, LPERR07G01890, LPERR03G33810, LPERR03G13790, LPERR11G15540, LPERR05G07390, LPERR05G03040, LPERR12G12530, LPERR09G11440, LPERR04G05860, LPERR07G15720, LPERR06G06780, LPERR02G13640, LPERR06G20780,
LPERR01G08140, LPERR06G13670, LPERR03G01880, LPERR08G16620, LPERR08G15900, LPERR01G18080, LPERR07G12490, LPERR01G06760, LPERR10G00800, LPERR12G11430, LPERR04G25680, LPERR04G04650, LPERR05G04550, LPERR04G04800, LPERR09G09540, LPERR09G15550, LPERR07G19890, LPERR01G33170, LPERR06G06170, LPERR11G15120, LPERR12G11500, LPERR09G15130, LPERR09G10050, LPERR12G02990, LPERR10G11020,
LPERR12G13410, LPERR09G02920, LPERR07G12460, LPERR08G00370, LPERR01G22820, LPERR03G19070, LPERR12G16230, LPERR01G10360, LPERR02G12240, LPERR03G26460, LPERR04G03910, LPERR06G15890, LPERR07G16310, LPERR07G05360, LPERR04G00900, LPERR01G19530, LPERR01G17400, LPERR07G04930, LPERR07G06620, LPERR05G12990, EPlLPEG00000000789, LPERR06G01230, LPERR11G16290, LPERR01G08350, LPERR07G11100,
LPERR03G17730, LPERR02G16980, LPERR02G19500, LPERR06G18290, LPERR09G02400, LPERR05G08980, LPERR11G17400, LPERR09G15850, LPERR02G27150, LPERR01G12830, LPERR12G02800, LPERR09G10630, LPERR09G00390, LPERR02G13000, LPERR03G31520, LPERR06G12260, LPERR04G09600, LPERR02G14390, LPERR10G09570, LPERR06G09190, LPERR02G09020, LPERR09G07040, LPERR03G22790, LPERR06G08700, LPERR02G19310,
LPERR01G15260, LPERR06G19460, LPERR04G23000, LPERR12G09560, LPERR02G05870, LPERR04G09270, LPERR06G17360, LPERR01G35090, LPERR10G15170, LPERR03G27060, LPERR01G02720, LPERR09G16460, LPERR08G19290, LPERR12G02680, LPERR02G25290, LPERR01G06880, LPERR03G30150, LPERR01G14930, LPERR01G10230, LPERR03G27290, LPERR01G39980, LPERR06G01720, LPERR08G09990, LPERR11G06500, LPERR08G01180,
LPERR05G19470, LPERR05G19340, LPERR12G00610, LPERR02G28990, LPERR08G09880, LPERR11G12240, LPERR01G17060, LPERR11G14770, LPERR03G35290, LPERR05G17120, LPERR09G04940, LPERR03G00260, LPERR03G12250, LPERR10G09320, LPERR11G14800, LPERR02G24570, LPERR10G07940, LPERR09G14540, LPERR03G35380, LPERR06G19090, LPERR12G15860, LPERR12G07480, LPERR10G09330, LPERR03G18060, LPERR02G29290,
LPERR08G08320, LPERR01G33410, LPERR10G14970, LPERR08G09120, LPERR12G02900, LPERR02G18410, LPERR07G06290, LPERR03G33930, LPERR03G32180, LPERR11G04590, LPERR08G11490, LPERR07G18570, LPERR02G13210, LPERR05G16590, LPERR12G15340, LPERR06G05490, LPERR01G25030, LPERR06G15110, LPERR08G19340, LPERR03G23630, LPERR03G10010, LPERR03G24050, LPERR08G02300, LPERR05G19030, LPERR08G03950,
LPERR02G17410, LPERR12G11570, LPERR01G03510, LPERR04G13280, LPERR07G14400, LPERR03G01280, LPERR07G16260, LPERR05G09440, LPERR04G07110, LPERR02G02190, LPERR06G20020, LPERR07G18560, LPERR09G14120, LPERR07G09230, LPERR05G19050, LPERR01G18010, LPERR01G37890, LPERR02G07960, LPERR10G13630, LPERR11G19040, LPERR11G04960, LPERR01G34360, LPERR02G10330, LPERR07G18020, LPERR01G30950,
LPERR11G14690, LPERR04G10280, LPERR12G05750, LPERR11G06780, LPERR03G23200, LPERR03G30320, LPERR08G05060, LPERR09G15900, LPERR12G11550, LPERR12G02040, LPERR02G19860, LPERR06G20880, LPERR06G08080, LPERR04G22130, LPERR07G22190, LPERR01G04830, LPERR02G14640, LPERR01G03690, LPERR05G23710, LPERR06G22440, LPERR03G20370, LPERR06G11050, LPERR12G04050, LPERR03G32430, LPERR03G24490,
LPERR01G02650, LPERR02G27430, LPERR06G18800, LPERR06G13200, MOCS3, LPERR09G07170, LPERR03G01830, LPERR03G01060, LPERR02G18400, LPERR06G17790, LPERR03G27190, LPERR11G07350, LPERR08G05160, LPERR03G24520, LPERR06G16390, LPERR08G08210, LPERR05G18080, LPERR09G14090, LPERR03G15390, LPERR03G33400, LPERR09G10660, LPERR10G15730, LPERR02G28030, LPERR07G21420, LPERR09G01190,
LPERR10G13270, LPERR05G02450, LPERR03G06640, LPERR12G07960, LPERR05G21040, LPERR03G17640, LPERR06G23110, LPERR01G07870, LPERR09G12960, LPERR08G14350, LPERR05G13520, LPERR02G24560, LPERR02G31810, LPERR12G08370, LPERR01G34520, LPERR03G08510, LPERR07G03230, LPERR02G29680, LPERR05G11950, LPERR06G15580, LPERR01G12840, LPERR01G06640, LPERR11G14560, LPERR04G05880, LPERR04G14950,
LPERR02G19160, LPERR04G05710, LPERR10G07090, LPERR06G09420, LPERR11G13410, LPERR06G04740, LPERR02G00630, LPERR02G02680, LPERR01G37900, LPERR02G25060, LPERR03G19790, LPERR07G20210, LPERR01G17740, LPERR06G06310, LPERR02G26840, LPERR06G11280, LPERR08G14210, LPERR07G14830, LPERR09G13280, LPERR12G09700, LPERR02G09910, LPERR03G26510, LPERR04G24930, LPERR12G05620, LPERR01G39490,
LPERR06G22450, LPERR10G09190, LPERR03G28810, LPERR07G04760, LPERR08G19180, LPERR02G26430, LPERR03G09980, LPERR12G15070, LPERR03G28980, LPERR07G19840, LPERR08G00230, LPERR05G11730, LPERR08G15770, LPERR01G22530, LPERR01G19160, LPERR04G10210, LPERR04G17180, LPERR03G31620, LPERR06G22340, LPERR09G11360, LPERR10G10870, LPERR03G15130, LPERR07G05270, LPERR02G21090, LPERR10G10930,
LPERR08G01860, LPERR08G04020, LPERR03G03180, LPERR07G04970, LPERR03G20530, LPERR02G13250, LPERR05G02920, LPERR03G15980, LPERR05G16370, LPERR02G02920, LPERR05G04440, EPlLPEG00000001431, LPERR02G29650, LPERR05G13770, LPERR04G04750, LPERR01G15040, LPERR01G00560, LPERR05G05780, LPERR05G15830, LPERR10G14270, LPERR08G10990, LPERR10G13910, LPERR02G12950, LPERR06G01080, LPERR01G31850,
LPERR10G14940, LPERR12G08390, LPERR09G04140, LPERR01G10370, LPERR02G23380, LPERR01G05950, LPERR08G02180, LPERR01G25160, LPERR05G22530, LPERR01G23660, LPERR01G06620, LPERR05G01290, LPERR05G19370, LPERR04G13820, LPERR04G21400, EPlLPEG00000000658, LPERR07G14110, LPERR02G10570, LPERR03G34730, LPERR08G15410, LPERR11G17450, LPERR03G31180, LPERR09G06810, LPERR01G11850, LPERR08G07820,
LPERR02G01980, LPERR04G09780, LPERR05G02350, LPERR01G07980, EPlLPEG00000001782, LPERR04G16220, LPERR12G13490, LPERR03G34330, LPERR01G38380, LPERR06G15360, EPlLPEG00000000649, LPERR03G01390, LPERR12G13250, LPERR11G05730, LPERR03G08530, LPERR12G16410, LPERR12G05820, LPERR10G11400, LPERR10G13240, LPERR01G16890, LPERR07G21690, LPERR11G13110, LPERR07G17270, LPERR05G09780, LPERR01G19690,
LPERR04G11210, LPERR10G04550, LPERR08G13830, EPlLPEG00000001552, LPERR08G19400, LPERR01G17460, LPERR10G06000, LPERR12G16690, LPERR03G03850, LPERR04G23590, LPERR11G11000, LPERR06G02670, LPERR12G09170, LPERR06G06720, LPERR09G06960, LPERR02G29770, LPERR04G05780, LPERR01G07970, LPERR11G02070, LPERR04G05100, LPERR01G31640, LPERR02G10260, LPERR08G16470, LPERR12G16400, LPERR02G21290,
LPERR06G07070, LPERR01G35610, LPERR10G03620, LPERR02G24550, LPERR05G07750, LPERR06G04310, LPERR05G05400, LPERR07G10260, LPERR08G07420, LPERR01G33920, LPERR07G14710, LPERR04G01440, LPERR05G05090, LPERR03G22020, LPERR08G11680, LPERR02G27220, LPERR11G05590, EPlLPEG00000000720, LPERR04G21720, LPERR11G07580, LPERR08G12090, LPERR07G11510, LPERR08G00890, LPERR11G12270, LPERR05G20820,
LPERR04G02110, LPERR10G12410, EPlLPEG00000001805, LPERR01G23870, LPERR10G01460, LPERR01G15320, LPERR09G11710, LPERR02G31800, LPERR01G38480, LPERR06G05700, LPERR04G09650, LPERR08G18040, LPERR01G26350, LPERR08G11000, LPERR09G07980, LPERR11G00380, LPERR08G02540, LPERR09G01360, LPERR10G09710, EPlLPEG00000001295, LPERR01G37020, LPERR04G12030, LPERR10G10080, LPERR07G09610, LPERR07G08150,
LPERR01G39040, LPERR03G11660, LPERR01G08150, LPERR06G05280, LPERR01G10770, LPERR08G07540, LPERR07G06350, LPERR10G04280, LPERR02G06090, LPERR03G03130, LPERR02G02770, LPERR11G00620, LPERR03G30010, LPERR03G09020, LPERR07G13070, LPERR04G18180, LPERR06G20940, LPERR06G23470, LPERR03G03530, LPERR04G07940, LPERR10G02090, LPERR10G02210, LPERR06G21800, LPERR03G32160, LPERR07G07470,
LPERR08G10730, LPERR03G06200, LPERR06G10880, LPERR02G07680, LPERR03G01670, LPERR07G23940, LPERR07G06880, LPERR06G09140, LPERR11G03970, LPERR08G10470, LPERR06G23380, LPERR01G38430, LPERR03G22330, LPERR04G19390, LPERR07G21530, LPERR05G07320, LPERR11G15740, LPERR11G12460, LPERR05G18220, LPERR05G12550, LPERR05G02800, LPERR03G04650, LPERR04G07920, LPERR10G07820, LPERR07G19570,
LPERR01G35640, LPERR09G04500, LPERR07G05840, LPERR10G12170, LPERR10G08420, LPERR01G36140, LPERR12G17070, LPERR03G04330, LPERR10G13760, LPERR09G05830, LPERR03G31840, LPERR01G05420, LPERR08G06120, LPERR11G13150, LPERR03G25850, LPERR01G35270, LPERR10G07730, LPERR06G11220, LPERR08G03600, LPERR09G02240, LPERR03G29950, LPERR10G13840, LPERR06G00220, LPERR10G11980, LPERR02G10920,
LPERR12G07910, LPERR09G04860, LPERR02G19030, LPERR01G08580, LPERR01G18760, LPERR04G02790, LPERR03G12420, LPERR09G05870, LPERR08G03320, LPERR08G14400, LPERR03G13220, LPERR03G26300, LPERR08G04840, LPERR12G07920, LPERR09G15050, LPERR01G05110, EPlLPEG00000001927, LPERR06G17830, LPERR01G03540, LPERR08G07120, LPERR07G13020, LPERR05G15520, LPERR09G03100, LPERR06G23260, LPERR01G30740,
LPERR06G23400, LPERR01G01590, LPERR03G00420, LPERR06G01840, LPERR06G17320, LPERR11G09240, LPERR10G10240, LPERR05G05880, LPERR06G03140, LPERR10G02540, LPERR12G13840, LPERR03G34810, LPERR03G28590, LPERR04G07870, LPERR01G05830, LPERR08G18010, LPERR08G05070, LPERR06G09260, LPERR11G11190, LPERR08G06820, LPERR08G15840, LPERR04G08770, LPERR11G07520, LPERR11G16350, LPERR06G10640,
LPERR09G03920, LPERR12G05500, LPERR03G19000, LPERR03G09640, LPERR04G00380, LPERR01G08280, LPERR12G10200, LPERR06G07160, LPERR11G03980, LPERR02G23490, LPERR04G10830, LPERR01G33540, LPERR06G05180, LPERR07G07190, LPERR09G16260, LPERR12G08630, LPERR01G22930, LPERR01G04770, LPERR01G22210, LPERR03G34860, LPERR04G18230, LPERR06G02010, LPERR07G06440, LPERR05G07140, LPERR02G14180,
LPERR05G07380, LPERR02G18430, LPERR05G14080, LPERR08G18160, LPERR02G03510, LPERR05G13120, LPERR03G34990, LPERR11G20400, LPERR05G09200, LPERR07G05900, LPERR05G00900, LPERR11G05660, LPERR06G10740, LPERR03G27780, LPERR10G13470, LPERR04G05630, LPERR11G03480, LPERR02G04480, LPERR11G12080, LPERR03G31570, LPERR02G00480, LPERR07G05740, LPERR03G12020, LPERR05G11180, LPERR01G12340,
LPERR06G13630, LPERR06G06320, LPERR11G13760, LPERR07G03440, LPERR10G11330, LPERR03G02680, LPERR01G10040, LPERR01G06290, LPERR12G15360, LPERR09G04370, LPERR08G00320, LPERR05G05860, LPERR06G09860, LPERR07G15000, LPERR01G25850, LPERR10G07610, LPERR01G27120, LPERR07G15210, LPERR06G19610, LPERR09G14620, LPERR04G06540, LPERR12G14000, LPERR03G19220, LPERR01G12110, LPERR06G19030,
LPERR05G17150, LPERR01G15060, LPERR03G27080, LPERR01G17970, LPERR11G13320, LPERR11G07300, LPERR06G12330, LPERR01G15530, LPERR08G04610, LPERR01G11650, LPERR11G19760, LPERR07G17030, LPERR11G11780, LPERR11G04070, LPERR02G07280, LPERR05G13830, LPERR01G07320, LPERR02G16600, LPERR06G17640, LPERR06G01220, LPERR07G00930, LPERR11G03210, LPERR05G12320, LPERR01G15710, LPERR04G05670,
LPERR08G13140, LPERR01G07180, LPERR02G30220, LPERR11G13330, LPERR08G12000, LPERR12G14890, LPERR07G16390, LPERR11G02530, LPERR01G08420, LPERR01G18430, LPERR03G22090, LPERR11G06170, LPERR06G05680, LPERR02G23820, LPERR05G02820, LPERR01G39510, LPERR12G15380, LPERR09G12810, LPERR08G04370, LPERR08G03170, LPERR09G05390, LPERR11G14380, LPERR12G15660, LPERR06G17700, LPERR05G03460,
LPERR03G03790, LPERR07G19860, LPERR03G21020, LPERR09G09530, LPERR03G33950, LPERR02G16230, LPERR04G25360, LPERR01G07080, EPlLPEG00000001536, LPERR06G09280, LPERR03G04580, LPERR01G38530, LPERR12G01960, LPERR03G04080, LPERR06G22070, LPERR10G08880, LPERR03G29640, LPERR12G07500, LPERR10G03980, LPERR07G15980, LPERR08G02100, EPlLPEG00000000817, LPERR12G16560, LPERR02G29350, LPERR07G20970,
LPERR12G13500, LPERR08G13280, LPERR05G13620, LPERR11G09950, LPERR03G25600, LPERR12G13470, LPERR02G24970, LPERR06G23320, LPERR02G02530, LPERR06G21360, LPERR10G10430, LPERR02G30940, LPERR03G08370, LPERR04G18730, LPERR09G10100, LPERR09G04400, LPERR06G23030, LPERR04G22860, LPERR05G06620, LPERR12G04710, LPERR03G22920, LPERR02G02290, LPERR07G08810, LPERR03G32620, LPERR12G06740,
LPERR01G06140, LPERR12G13010, LPERR07G06190, LPERR01G35740, LPERR04G14370, LPERR12G16300, LPERR07G18130, LPERR07G16530, LPERR12G00650, LPERR05G02770, LPERR05G09620, LPERR06G03350, LPERR09G13090, LPERR07G18280, LPERR12G13990, LPERR02G14680, LPERR07G10990, LPERR12G04000, LPERR04G11160, LPERR03G35260, LPERR02G07810, LPERR12G10860, LPERR02G07750, LPERR03G27880, LPERR05G07590,
LPERR06G02320, LPERR12G13280, LPERR01G18300, LPERR06G02180, LPERR11G07500, LPERR06G03460, LPERR11G10310, LPERR04G25150, LPERR06G17720, LPERR06G13730, LPERR05G11660, LPERR08G02350, LPERR11G14940, LPERR05G02630, LPERR11G00090, LPERR11G07750, LPERR11G00140, LPERR09G00470, LPERR12G04060, LPERR11G07220, LPERR01G32970, LPERR07G10080, LPERR11G05280, LPERR01G09780, LPERR09G13380,
LPERR05G15510, LPERR06G06200, LPERR12G15010, LPERR02G10680, LPERR03G13100, LPERR10G14300, LPERR01G07730, LPERR03G28230, LPERR11G20030, LPERR07G17600, LPERR12G09190, LPERR01G16000, LPERR07G03290, LPERR07G20830, LPERR02G22280, LPERR02G14820, LPERR09G15010, LPERR12G13860, LPERR02G27960, LPERR03G14520, LPERR12G12750, LPERR11G01750, LPERR07G08430, LPERR04G22770, LPERR02G07690,
LPERR01G10840, LPERR10G12900, LPERR12G12330, LPERR10G09730, LPERR10G12310, LPERR11G07030, LPERR01G06070, LPERR01G07480, LPERR06G22310, LPERR01G19730, LPERR07G05540, LPERR11G04460, LPERR05G14130, LPERR05G10220, LPERR08G01730, LPERR10G05410, LPERR12G08420, LPERR08G12410, LPERR01G22620, LPERR03G09510, LPERR09G00400, EPlLPEG00000001681, LPERR04G12400, LPERR03G03600, LPERR07G13990,
LPERR02G20970, LPERR11G12660, LPERR10G05090, LPERR11G02110, LPERR03G09300, LPERR02G16740, LPERR01G36870, LPERR11G11060, LPERR06G10720, LPERR11G03550, LPERR01G12740, LPERR01G37680, LPERR12G07090, LPERR07G16800, LPERR03G21080, LPERR04G16920, LPERR04G07780, LPERR11G04930, LPERR01G16820, LPERR04G02520, LPERR03G03940, LPERR06G21030, LPERR11G00440, LPERR08G11430, LPERR03G04560,
LPERR02G25520, LPERR01G34240, LPERR07G09200, LPERR06G22620, LPERR01G17960, LPERR07G07370, LPERR05G02510, LPERR01G09590, LPERR01G39280, LPERR08G14390, LPERR09G15230, LPERR12G12220, LPERR11G02650, LPERR10G15500, LPERR10G01650, LPERR05G23770, LPERR02G31520, LPERR06G11400, LPERR05G18070, LPERR06G23350, LPERR02G18720, LPERR01G04300, LPERR03G18600, LPERR09G05840, LPERR09G06240,
LPERR05G02940, LPERR02G04360, LPERR04G09080, LPERR01G03850, LPERR08G07810, LPERR07G20000, LPERR06G17780, LPERR10G06070, LPERR04G13300, LPERR11G00320, LPERR05G09990, LPERR05G23360, LPERR02G09680, LPERR04G02700, LPERR11G09040, LPERR06G23100, LPERR01G27970, LPERR06G03380
